Bacterial invasion of epithelial cells - Cebidichthys violaceus (monkeyface prickleback)
KEGG pathway cve05100
Organism: Cebidichthys violaceus (monkeyface prickleback) (Eukaryotes > Animals > Fishes > other Teleostei)
The steps and any description are KEGG's general ones. This genome's genes are matched to them by orthology.
Class: Human Diseases > Infectious disease: bacterial

Many pathogenic bacteria can invade phagocytic and non-phagocytic cells and colonize them intracellularly, then become disseminated to other cells. Invasive bacteria induce their own uptake by non-phagocytic host cells (e.g. epithelial cells) using two mechanisms referred to as zipper model and trigger model. Listeria, Staphylococcus, Streptococcus, and Yersinia are examples of bacteria that enter using the zipper model. These bacteria express proteins on their surfaces that interact with cellular receptors, initiating signalling cascades that result in close apposition of the cellular membrane around the entering bacteria. Shigella and Salmonella are the examples of bacteria entering cells using the trigger model. These bacteria use type III secretion systems to inject protein effectors that interact with the actin cytoskeleton.

## Interactions and regulation (reference wiring, genes placed by orthology)
- Key: -> activation, -| inhibition, => induced expression, =| repressed expression, --- binding, -+- dissociation, ..> indirect effect, -/- lost interaction, ... state change.
- si:dkey-30c15.12/137885941 [CDH1] -> ctnnb1/137866520 [CTNNB1]
- ctnnb1/137866520 [CTNNB1] is linked to ctnna1/ctnna2 and arhgap10 (relation type not given)
- arhgap10 -> actb2/actb1/137866809 [ACTB_G1]
- cbl/137876248 [CBL] ubiquitinates met
- met phosphorylates gab1/137870697 [GAB1]
- gab1/137870697 [GAB1] -> pik3r1 group (pik3r1, pik3cb, pik3cd, zgc:158659, 137883569 [PIK3CA_B_D], 137892494 [PIK3CA_B_D])
- src/137873950 [SRC] -> hcls1; ptk2aa/137891186 [PTK2]
- hcls1 -> dnm1a group (dnm1a, dnm2b, 137867044 [DNM1_3], 137892418 [DNM1_3], 137878438 [DNM2])
- ptk2aa/137891186 [PTK2] -> bcar1
- bcar1 phosphorylates pxnb/137879567 [PXN]
- pxnb/137879567 [PXN] -> actb2/actb1/137866809 [ACTB_G1]
- fn1b/137866018 [FN1] -> itga5 group (itga5, itgb1a, 137873585 [ITGA5], 137890618 [ITGB1])
- itga5 group -> ilk/137875754 [ILK]
- ilk/137875754 [ILK] phosphorylates pxnb/137879567 [PXN]
- dock1 -> 137878778 [RAC1]
- 137878778 [RAC1] -> wasf1/wasf2
- wasf1/wasf2 -> actr2a group (actr2a, arpc5b, arpc4, arpc4l, arpc3, arpc1b, arpc1a, arpc2, 137872222 [ACTR2], zgc:101810, 137879064 [ACTR3], 137866010 [ARPC5], zgc:86896)
- actr2a group -> actb2/actb1/137866809 [ACTB_G1]
- 137873767 [ARHGEF26] -> rhogd/rhogb
- rhogd/rhogb -> elmo1/elmo2/elmo3
- elmo1/elmo2/elmo3 -> dock1
- waslb/si:dkey-197j19.6/137881739 [WASL] -> actr2a group

## Genes
- pik3cb (137869206): (RefSeq) phosphatidylinositol 4,5-bisphosphate 3-kinase catalytic subunit beta isoform [K00922; EC 2.7.1.153]
- zgc:158659 (137874357): (RefSeq) phosphatidylinositol 4,5-bisphosphate 3-kinase catalytic subunit alpha isoform isoform X1 [K00922; EC 2.7.1.153]
- 137883569: phosphatidylinositol 4,5-bisphosphate 3-kinase catalytic subunit alpha isoform-like [K00922; EC 2.7.1.153]
- pik3cd (137889180): (RefSeq) phosphatidylinositol 4,5-bisphosphate 3-kinase catalytic subunit delta isoform [K00922; EC 2.7.1.153]
- 137892494: phosphatidylinositol 4,5-bisphosphate 3-kinase catalytic subunit alpha isoform [K00922; EC 2.7.1.153]
- 137867044: dynamin-1-like isoform X1 [K01528; EC 3.6.5.5]
- dnm1a (137869110): (RefSeq) dynamin-1a isoform X1 [K01528; EC 3.6.5.5]
- 137892418: dynamin-3-like [K01528; EC 3.6.5.5]
- 137866520: catenin beta 1 [K02105]
- ctnnb1 (137891610): catenin beta 1 [K02105]
- pik3r1 (137869261): phosphatidylinositol 3-kinase regulatory subunit alpha isoform X1 [K02649]
- 137878778: Ras-related C3 botulinum toxin substrate 1 [K04392]
- clta (137884774): clathrin light chain A [K04644]
- cltb (137875342): clathrin light chain B [K04645]
- cltcl1 (137867602): clathrin heavy chain [K04646]
- 137870523: clathrin heavy chain [K04646]
- cltca (137880125): clathrin heavy chain [K04646]
- cbl (137872429): (RefSeq) E3 ubiquitin-protein ligase CBL [K04707; EC 2.3.2.27]
- 137876248: E3 ubiquitin-protein ligase CBL-like isoform X1 [K04707; EC 2.3.2.27]
- met (137868031): (RefSeq) hepatocyte growth factor receptor [K05099; EC 2.7.10.1]
- si:dkey-30c15.12 (137880816): cadherin 1, type 1, E-cadherin [K05689]
- 137885941: cadherin 1, type 1, E-cadherin [K05689]
- ctnna1 (137875314): catenin alpha [K05691]
- ctnna2 (137885251): catenin alpha [K05691]
- 137866809: actin, cytoplasmic [K05692]
- actb2 (137878229): actin, cytoplasmic 2 [K05692]
- actb1 (137892363): actin, cytoplasmic 1 [K05692]
- 137873950: proto-oncogene tyrosine-protein kinase Src-like isoform X1 [K05704; EC 2.7.10.2]
- src (137889054): (RefSeq) LOW QUALITY PROTEIN: proto-oncogene tyrosine-protein kinase Src [K05704; EC 2.7.10.2]
- 137866018: fibronectin 1 [K05717]
- fn1b (137887698): fibronectin 1 [K05717]
- itgb1a (137871730): integrin beta 1 [K05719]
- 137890618: integrin beta 1 [K05719]
- ptk2aa (137890206): (RefSeq) protein tyrosine kinase 2aa isoform X1 [K05725; EC 2.7.10.2]
- 137891186: focal adhesion kinase 1-like isoform X1 [K05725; EC 2.7.10.2]
- bcar1 (137881120): breast cancer anti-estrogen resistance 1 [K05726]
- wasf2 (137886229): WAS protein family, member 2 [K05748]
- wasf1 (137882261): WAS protein family, member 1 [K05753]
- 137866010: actin related protein 2/3 complex, subunit 5 [K05754]
- arpc5b (137870388): actin related protein 2/3 complex, subunit 5 [K05754]
- arpc4 (137873566): actin related protein 2/3 complex, subunit 4 [K05755]
- arpc4l (137879611): actin related protein 2/3 complex, subunit 4 [K05755]
- arpc3 (137868882): actin related protein 2/3 complex, subunit 3 [K05756]
- zgc:86896 (137882496): actin related protein 2/3 complex, subunit 1A/1B [K05757]
- arpc1b (137892342): actin related protein 2/3 complex, subunit 1A/1B [K05757]
- arpc1a (137892361): actin related protein 2/3 complex, subunit 1A/1B [K05757]
- arpc2 (137879095): actin related protein 2/3 complex, subunit 2 [K05758]
- pxnb (137866970): paxillin [K05760]
- 137879567: paxillin [K05760]
- hcls1 (137877412): cortactin [K06106]
- 137875754: integrin-linked protein kinase [K06272; EC 2.7.11.1]
- ilk (137876397): (RefSeq) integrin-linked protein kinase [K06272; EC 2.7.11.1]
- cav1 (137868028): caveolin 1 [K06278]
- shc1 (137891499): SHC-transforming protein 1 [K06279]
- 137873585: integrin alpha 5 [K06484]
- itga5 (137889392): integrin alpha 5 [K06484]
- rhogd (137875367): Ras homolog gene family, member G [K07863]
- rhogb (137888391): Ras homolog gene family, member G [K07863]
- 137870697: GRB2-associated-binding protein 1 [K09593]
- gab1 (137884701): GRB2-associated-binding protein 1 [K09593]
- elmo1 (137886165): engulfment and cell motility protein 1 [K12366]
- cav2 (137868039): caveolin 2 [K12958]
- cav4a (137873492): caveolin 2 [K12958]
- 137874076: caveolin 2 [K12958]
- cav4b (137889006): caveolin 2 [K12958]
- cav3 (137873641): caveolin 3 [K12959]
- dock1 (137892032): dedicator of cytokinesis protein 1 [K13708]
- mad2l2 (137889236): mitotic spindle assembly checkpoint protein MAD2B [K13728]
- arhgap10 (137884875): Rho GTPase-activating protein 10 [K13736]
- cd2ap (137871125): CD2-associated protein [K13738]
- 137873767: Rho guanine nucleotide exchange factor 26 [K13744]
- septin9a (137878361): septin 3/9/12 [K16938]
- septin12 (137882448): septin 3/9/12 [K16938]
- 137884726: septin 3/9/12 [K16938]
- septin3 (137885215): septin 3/9/12 [K16938]
- 137875391: septin 6/8/11 [K16939]
- septin6 (137875669): septin 6/8/11 [K16939]
- septin8a (137876270): septin 6/8/11 [K16939]
- zgc:63587 (137867118): septin 2 [K16942]
- septin2 (137892478): septin 2 [K16942]
- 137872222: actin-related protein 2 [K17260]
- actr2a (137884668): actin-related protein 2 [K17260]
- zgc:101810 (137885959): actin-related protein 2 [K17260]
- shc2 (137870208): SHC-transforming protein 2 [K17447]
- shc3 (137868156): SHC-transforming protein 3 [K17448]
- 137888633: LOW QUALITY PROTEIN: SHC-transforming protein 1-like [K17449]
- 137879064: actin-related protein 3 [K18584]
- elmo2 (137879374): engulfment and cell motility protein 2 [K18985]
- elmo3 (137881952): engulfment and cell motility protein 3 [K19241]
- 137878438: LOW QUALITY PROTEIN: dynamin-2-like [K23484; EC 3.6.5.5]
- dnm2b (137884846): (RefSeq) dynamin-2 isoform X1 [K23484; EC 3.6.5.5]
- si:dkey-197j19.6 (137873473): neural Wiskott-Aldrich syndrome protein [K23612]
- 137881739: neural Wiskott-Aldrich syndrome protein [K23612]
- waslb (137888068): neural Wiskott-Aldrich syndrome protein [K23612]
